Nucleotide metabolism > purines > extracellular ATP > apyrase (APY)
Hordeum vulgare, MapMan bin assignment (PLAZA 5.0)

Identifier: 6.1.6.2
Parent bin: Nucleotide metabolism > purines > extracellular ATP

Genes assigned to this bin (3):
- Horvu_MOREX_6H01G124100
- Horvu_MOREX_7H01G110700
- Horvu_MOREX_7H01G377300
